Protein export - Paramixta manurensis
KEGG pathway pmak03060
Organism: Paramixta manurensis (Prokaryotes > Bacteria > Enterobacteria > Paramixta)
Genes are placed on KEGG's reference pathway by orthology. The organism may not use every step.
Class: Genetic Information Processing > Folding, sorting and degradation

The protein export is the active transport of proteins from the cytoplasm to the exterior of the cell, or to the periplasmic compartment in Gram-negative bacteria. The sec dependent pathway is the general protein export system that transports newly synthesized proteins into or across the cell membrane. The translocation channel is formed from a conserved trimeric membrane protein complex, called the Sec61/SecY complex. The twin-arginine translocation (Tat) pathway is another protein transport system that transports folded proteins in bacteria, archaea, and chloroplasts. Many Tat systems comprise three functionally different membrane proteins, TatA, TatB, and TatC, but TatA and TatE seem to have overlapping functions, with TatA having by far the more important role.

Genes:
  PMPD1_0404: Protein translocase subunit SecY [K03076]
  PMPD1_4080: Protein translocase subunit SecE [K03073]
  PMPD1_0514: Protein-export membrane protein SecG [K03075]
  PMPD1_1179: preprotein translocase subunit SecD [K03072]
  PMPD1_1180: preprotein translocase subunit SecF [K03074]
  PMPD1_1178: preprotein translocase subunit YajC [K03210]
  PMPD1_4351: Membrane protein insertase YidC [K03217]
  PMPD1_0875: Protein translocase subunit SecA [K03070; EC 7.4.2.8]
  PMPD1_4135: protein-export chaperone SecB [K03071]
  PMPD1_0874: Secretion monitor precursor protein [K13301]
  PMPD1_3428: Signal recognition particle protein [K03106; EC 3.6.5.4]
  PMPD1_0253: Signal recognition particle receptor FtsY [K03110]
  PMPD1_4222: Sec-independent protein translocase protein TatA [K03116]
  PMPD1_4221: Sec-independent protein translocase subunit TatB [K03117]
  PMPD1_4220: Sec-independent protein translocase protein TatC [K03118]
  PMPD1_1394: twin-arginine translocase subunit TatE [K03425]
  PMPD1_3337: signal peptidase I [K03100; EC 3.4.21.89]
  PMPD1_0808: Lipoprotein signal peptidase [K03101; EC 3.4.23.36]
